Pathway: Cornified envelope formation - Agaricus bisporus var. burnettii JB137-S8
KEGG pathway abp04382
Organism: Agaricus bisporus var. burnettii JB137-S8 (Eukaryotes > Fungi > Basidiomycetes > Agaricomycetes)
Projected from a reference pathway through KEGG orthologs, so not all of it need apply to this organism.
Class: Organismal Systems > Development and regeneration

Genes:
  AGABI1DRAFT_114647 (AGABI1DRAFT114647): hypothetical protein [K00654; EC 2.3.1.50]
  AGABI1DRAFT_75784 (AGABI1DRAFT75784): hypothetical protein [K00654; EC 2.3.1.50]
  AGABI1DRAFT_115500 (AGABI1DRAFT115500): hypothetical protein [K04708; EC 1.1.1.102]
  AGABI1DRAFT_67520 (AGABI1DRAFT67520): hypothetical protein [K00720; EC 2.4.1.80]
  AGABI1DRAFT_110229 (AGABI1DRAFT110229): hypothetical protein [K08726; EC 3.3.2.10, 3.1.3.76]
  AGABI1DRAFT_38499 (AGABI1DRAFT38499): hypothetical protein [K08726; EC 3.3.2.10, 3.1.3.76]
  AGABI1DRAFT_70817 (AGABI1DRAFT70817): hypothetical protein [K08726; EC 3.3.2.10, 3.1.3.76]
  AGABI1DRAFT_114427 (AGABI1DRAFT114427): hypothetical protein [K04382; EC 3.1.3.16]
  AGABI1DRAFT_110479 (AGABI1DRAFT110479): hypothetical protein [K03456]
  AGABI1DRAFT_83170 (AGABI1DRAFT83170): hypothetical protein [K04354]
  AGABI1DRAFT_53167 (AGABI1DRAFT53167): hypothetical protein [K11584]
  AGABI1DRAFT_116802 (AGABI1DRAFT116802): hypothetical protein [K01372; EC 3.4.22.40]
